Ether lipid metabolism - Frateuria edaphi
KEGG pathway fed00565
Organism: Frateuria edaphi (Prokaryotes > Bacteria > other Gammaproteobacteria > Frateuria)
Derived from the reference map by orthology, which does not show that the pathway is active here.
Class: Metabolism > Lipid metabolism

Reactions
* O-1-Alk-1-enyl-2-acyl-sn-glycero-3-phosphoethanolamine => 1-(1-Alkenyl)-sn-glycero-3-phosphoethanolamine. O-1-Alk-1-enyl-2-acyl-sn-glycero-3-phosphoethanolamine + H2O <=> 1-(1-Alkenyl)-sn-glycero-3-phosphoethanolamine + Carboxylate (R07379, EC 3.1.1.4). Catalysed by phospholipase A1/A2: LQ772_12220.
* 1-Radyl-2-acyl-sn-glycero-3-phosphocholine => 1-Organyl-2-lyso-sn-glycero-3-phosphocholine. 1-Radyl-2-acyl-sn-glycero-3-phosphocholine + H2O <=> 1-Organyl-2-lyso-sn-glycero-3-phosphocholine + Carboxylate (R07387, EC 3.1.1.4). Catalysed by phospholipase A1/A2: LQ772_12220.
